AGORA2 Bacillus smithii 7 3 47FAA: Reactions with no subsystem
Organism: Bacillus smithii 7 3 47FAA
21 reactions and 26 genes.

1. ATP synthase (four protons for one ATP) (ATPS4), EC 3.6.3.14
   ADP [cytosol] + 4 H+ [extracellular space] + phosphate [cytosol] → ATP [cytosol] + H2O [cytosol] + 3 H+ [cytosol]
   Genes: unknown gene and HMPREF1015_RS04675 and HMPREF1015_RS04690 and unknown genes and HMPREF1015_RS04710 and HMPREF1015_RS04680 and HMPREF1015_RS04670 and HMPREF1015_RS04685

2. cytochrome oxidase bd (ubiquinol-8: 2 protons) (CYTBD), EC 1.10.3.14
   2 H+ [cytosol] + 0.5 O2 [cytosol] + Ubiquinol-8 [cytosol] → H2O [cytosol] + 2 H+ [extracellular space] + Ubiquinone-8 [cytosol]
   Genes: HMPREF1015_RS16205 or HMPREF1015_RS16195 or HMPREF1015_RS16190 or HMPREF1015_RS16200 or (HMPREF1015_RS09925 and HMPREF1015_RS09930) or unknown genes and HMPREF1015_RS15135)

3. FMNH2-dependent monooxygenase (FDMO), EC 1.14.14.5
   Reduced FMN + Isethionic acid + O2 → FMN + glycolaldehyde + H2O + H+ + Sulfite  (cytosol)
   Genes: HMPREF1015_RS09840

4. FMNH2-dependent monooxygenase (methanesulfonate) (FDMO2), EC 1.14.14.34, 1.14.14.5, 1.14.14.
   Reduced FMN + methanesulfonate + O2 → formaldehyde + FMN + H2O + H+ + Sulfite  (cytosol)
   Genes: HMPREF1015_RS09840

5. FMNH2-dependent monooxygenase (ethanesulfonate) (FDMO3)
   ethanesulfonate + Reduced FMN + O2 → Acetaldehyde + FMN + H2O + H+ + Sulfite  (cytosol)
   Genes: HMPREF1015_RS09840

6. FMNH2-dependent monooxygenase (butanesulfonate) (FDMO4), EC 1.14.14.5
   butanesulfonate + Reduced FMN + O2 → Butanal + FMN + H2O + H+ + Sulfite  (cytosol)
   Genes: HMPREF1015_RS09840

7. FMN-dependent monooxygenase (hexanesulfonate) (FDMO5)
   Reduced FMN + hexanesulfonate + O2 → FMN + H2O + H+ + hexanal + Sulfite  (cytosol)
   Genes: HMPREF1015_RS09840

8. FMNH2-dependent monooxygenase (sulfoacetate) (FDMO6)
   Reduced FMN + O2 + sulfoacetate → FMN + glyoxylate + H2O + H+ + Sulfite  (cytosol)
   Genes: HMPREF1015_RS09840

9. hydrogenase (ubiquinone-8: 2 protons) (HYD1), EC 1.12.99.6
   Hydrogen [cytosol] + 2 H+ [cytosol] + Ubiquinone-8 [cytosol] → 2 H+ [extracellular space] + Ubiquinol-8 [cytosol]
   Genes: unknown genes and HMPREF1015_RS09925 and unknown genes

10. NADH dehydrogenase (ubiquinone-8 ) (NADH5), EC 1.6.5.3
   H+ + NADH + Ubiquinone-8 → NAD+ + Ubiquinol-8  (cytosol)
   Genes: HMPREF1015_RS00895 or HMPREF1015_RS00925

11. NADH dehydrogenase (demethylmenaquinone-8 & 0 protons) (NADH9), EC 1.6.5.3
   2-Demethylmenaquinone 8 + H+ + NADH → 2-Demethylmenaquinol 8 + NAD+  (cytosol)
   Genes: HMPREF1015_RS00925 or HMPREF1015_RS00895

12. Nitrate reductase (Ubiquinol-8) (NO3R1), EC 1.7.99.4
   2 H+ [cytosol] + Nitrate [cytosol] + Ubiquinol-8 [cytosol] → H2O [cytosol] + 2 H+ [extracellular space] + Nitrite [cytosol] + Ubiquinone-8 [cytosol]
   Genes: HMPREF1015_RS14100

13. nitrite Reductase (NADH) (NTRIR2x), EC 1.7.1.15
   5 H+ + 3 NADH + Nitrite → 2 H2O + 3 NAD+ + Ammonium  (cytosol)
   Genes: HMPREF1015_RS14100 and HMPREF1015_RS14105 and HMPREF1015_RS14110

14. Nitrite reductase (NADP) (NTRIR2y), EC 1.7.1.4
   5 H+ + 3 NADPH + Nitrite → 2 H2O + 3 NADP+ + Ammonium  (cytosol)
   Genes: HMPREF1015_RS14110 or HMPREF1015_RS14105

15. cytochrome-c oxidase (2 protons) (CYO1b), EC 1.9.3.1
   2 Ferrocytochrome C + 2 H+ + 0.5 O2 → 2 Ferricytochrome c + H2O  (cytosol)
   Genes: HMPREF1015_RS10115 or HMPREF1015_RS10130 or HMPREF1015_RS10120 or HMPREF1015_RS10125

16. Cytochrome-c reductase (menaquinol 7: 3 protons) (CYOR3), EC 1.10.2.2
   2 Ferricytochrome c [cytosol] + H+ [cytosol] + Menaquinol 7 [cytosol] ⇌ 2 Ferrocytochrome C [cytosol] + 3 H+ [extracellular space] + Menaquinone 7 [cytosol]
   Genes: HMPREF1015_RS13180 and HMPREF1015_RS13175 and HMPREF1015_RS13170

17. cytochrome-c oxidase (H+/e- = 2) (CYOO3), EC 1.9.3.1
   2 Ferrocytochrome C [cytosol] + 6 H+ [cytosol] + 0.5 O2 [cytosol] → 2 Ferricytochrome c [cytosol] + H2O [cytosol] + 4 H+ [extracellular space]
   Genes: HMPREF1015_RS10125 and HMPREF1015_RS10130 and HMPREF1015_RS10115 and HMPREF1015_RS10120

18. cytochrome oxidase bd (menaquinol-8: 2 protons) (CYTBD2), EC 1.10.3.12
   2 H+ [cytosol] + Menaquinol 8 [cytosol] + 0.5 O2 [cytosol] → H2O [cytosol] + 2 H+ [extracellular space] + Menaquinone 8 [cytosol]
   Genes: HMPREF1015_RS16205 or HMPREF1015_RS09925 or HMPREF1015_RS16195 or HMPREF1015_RS09930 or HMPREF1015_RS15135 or HMPREF1015_RS16190 or HMPREF1015_RS16200

19. NADH dehydrogenase (menaquinone-8 & 0 protons) (NADH10), EC 1.6.5.3
   H+ + Menaquinone 8 + NADH → Menaquinol 8 + NAD+  (cytosol)
   Genes: HMPREF1015_RS00895 or HMPREF1015_RS00925

20. Nitrate reductase (Menaquinol-8) (NO3R2), EC 1.7.99.4
   2 H+ [cytosol] + Menaquinol 8 [cytosol] + Nitrate [cytosol] → H2O [cytosol] + 2 H+ [extracellular space] + Menaquinone 8 [cytosol] + Nitrite [cytosol]
   Genes: HMPREF1015_RS14110 or HMPREF1015_RS14100

21. bio1
   0.0030965 10-Formyltetrahydrofolate + 0.0030965 2-Demethylmenaquinone 8 + 0.0030965 5-Methyltetrahydrofolate + 0.0030965 acyl carrier protein + 0.025011 Peptidoglycan polymer (n subunits) + 0.0030965 Adenosylcobalamin + 0.42793 L-alanine + 0.0030965 S-Adenosyl-L-methionine + 0.2467 L-arginine + 0.20083 L-asparagine + 0.20083 L-aspartate + 40.1102 ATP + 0.0030965 calcium(2+) + 0.0030965 Chloride + 0.010648 cardiolipin (tetraoctadecanoyl, n-C18:0) + 0.010648 cardiolipin (14-methyl-hexadecanoyl, anteiso-C17) + 0.010648 cardiolipin (15-methyl-hexadecanoyl, iso-C17) + 0.0030965 CoA + 0.0030965 Co2+ + 0.084104 CTP + 0.0030965 Cu2+ + 0.076147 L-cysteine + 0.018938 dATP + 0.013106 dCTP + 0.013106 dGTP + DNA replication + 0.018938 dTTP + 0.0030965 FAD + 0.0030965 Fe2+ + 0.0030965 Fe3+ + 0.21909 L-glutamine + 0.21909 L-glutamate + 0.50987 Glycine + 0.001806 glycerol teichoic acid (n=45), linked, unsubstituted + 0.001806 glycerol teichoic acid (n=45), linked, D-ala substituted + 0.001806 glycerol teichoic acid (n=45), linked, glucose substituted + 0.0030965 Reduced glutathione + 0.13541 GTP + 35.5403 H2O + 0.079264 L-histidine + 0.2418 L-isoleucine + 0.0030965 potassium + 0.37539 L-leucine + 0.28544 L-lysine + 0.1278 L-methionine + 0.0030965 magnesium + 0.0030965 Mn2+ + 0.0030965 Menaquinone 8 + 0.0030965 NAD+ + 0.0030965 NADP+ + 0.010648 phosphatidylethanolamine (dioctadecanoyl, n-C18:0) + 0.010648 Phosphatidylethanolamine (14-methyl-hexadecanoyl, anteiso-C17) + 0.010648 Phosphatidylethanolamine (15-methyl-hexadecanoyl, iso-C17) + 0.010648 Phosphatidylglycerol (dioctadecanoyl, n-C18:0) + 0.010648 Phosphatidylglycerol (14-methyl-hexadecanoyl, anteiso-C17) + 0.010648 Phosphatidylglycerol (15-methyl-hexadecanoyl, iso-C17) + 0.15452 L-phenylalanine + 0.0030965 Protoheme + 0.18435 L-proline + Protein biosynthesis + 0.0030965 Putrescine + 0.0030965 Pyridoxal 5-phosphate + 0.0030965 Ubiquinone-8 + 0.0030965 Riboflavin + RNA transcription + 0.17946 L-serine + 0.0030965 Siroheme + 0.0030965 sulfate + 0.0030965 Spermidine + 0.001885 minor teichoic acid (acetylgalactosamine glucose phosphate, n=30) + 0.0030965 5,6,7,8-Tetrahydrofolate + 0.0030965 Thiamine diphosphate + 0.21107 L-threonine + 0.047202 L-tryptophan + 0.12068 L-tyrosine + 0.025011 Undecaprenyl diphosphate + 0.090832 UTP + 0.35223 L-valine + 0.0030965 Zinc → 0.025011 Peptidoglycan polymer (n-1 subunits) + 40 ADP + 0.0030965 apoprotein + Produced biomass + 0.0030965 Cobinamide + 0.0030965 5,6-Dimethylbenzimidazole + 40 H+ + 39.9969 phosphate + 0.48461 Diphosphate  (cytosol)